One subsystem of 74940 (GEMsforTrophicLevels), a genome-scale metabolic model of Oncorhynchus tshawytscha: 16 reactions and 80 genes.

1. HMR 7197
   [protein] + serine => [protein]-L-serine + H2O  (cytosol)

2. HMR_7436, EC 2.4.1.41
   [protein]-L-serine + UDP-N-acetyl-D-galactosamine => H+ + Tn-antigen + UDP  (Golgi apparatus)
   Genes: LOC112229251 or ENSOTSG00005004107 or galnt2 or LOC112229508 or LOC112236218 or LOC112214212 or galnt7 or LOC112267065 or LOC112232032 or ENSOTSG00005008290 or LOC112222158 or LOC112227750 or galnt17 or LOC112264396 or LOC112261305 or ENSOTSG00005015136 or LOC112263673 or LOC112228555 or LOC112259988 or ENSOTSG00005025433 or ENSOTSG00005026006 or LOC112218087 or LOC112249148 or ENSOTSG00005028094 or LOC112234146 or galnt9 or LOC112232704 or LOC112232716 or LOC112257878 or LOC112218776 or LOC112218777 or LOC112219454 or LOC112219013 or ENSOTSG00005037266 or ENSOTSG00005037818 or ENSOTSG00005039311 or LOC112259325 or galnt3 or ENSOTSG00005044118 or LOC112225168 or LOC112252597 or LOC112225172 or LOC112221669 or LOC112262722

3. HMR_7174, EC 2.4.1.147
   Tn-antigen + UDP-N-acetylglucosamine => core 3 + H+ + UDP  (Golgi apparatus)
   Genes: ENSOTSG00005003025 or ENSOTSG00005009561 or ENSOTSG00005011307 or ENSOTSG00005017824 or ENSOTSG00005019881 or ENSOTSG00005022584 or ENSOTSG00005029156 or ENSOTSG00005034816 or ENSOTSG00005037339 or ENSOTSG00005037618 or LOC112253342

4. HMR_7175, EC 2.4.1.148
   core 3 + UDP-N-acetylglucosamine => core 4 + H+ + UDP  (Golgi apparatus)
   Genes: ENSOTSG00005003025 or ENSOTSG00005009561 or ENSOTSG00005011307 or ENSOTSG00005017824 or ENSOTSG00005019881 or ENSOTSG00005022584 or ENSOTSG00005029156 or ENSOTSG00005031145 or ENSOTSG00005032704 or ENSOTSG00005033980 or ENSOTSG00005034816 or ENSOTSG00005037339 or ENSOTSG00005037618 or LOC112253342 or ENSOTSG00005043073

5. Beta-1, 3-Galactosyl-O-Glycosyl-Glycoprotein Beta-1, 6-N-Acetylglucosaminyltransferase, EC 2.4.1.102
   Tn-antigen + UDP-N-acetylglucosamine => G00031 + H+ + UDP  (Golgi apparatus)
   Genes: ENSOTSG00005006913 or ENSOTSG00005012201 or ENSOTSG00005020622 or ENSOTSG00005031145 or ENSOTSG00005032704 or ENSOTSG00005033980 or ENSOTSG00005043073 or ENSOTSG00005046295

6. HMR 7181, EC 2.4.1.-
   G00031 + UDP-galactose => G00032 + H+ + UDP  (Golgi apparatus)
   Genes: LOC112250024 or ENSOTSG00005039268 or b4galt6

7. HMR_7183, EC 2.4.99.3
   CMP-N-acetylneuraminate + Tn-antigen => CMP + H+ + sialyl-Tn antigen  (Golgi apparatus)
   Genes: LOC112229175 or LOC112229683

8. HMR_7438, EC 2.4.1.122
   Tn-antigen + UDP-galactose => H+ + T-antigen + UDP  (Golgi apparatus)
   Genes: LOC112256371

9. HMR_7171, EC 2.4.99.4
   CMP-N-acetylneuraminate + T-antigen => CMP + H+ + sialyl-T antigen  (Golgi apparatus)
   Genes: ENSOTSG00005001661 or LOC112252326 or LOC112265615 or ENSOTSG00005018512 or ENSOTSG00005020605 or ENSOTSG00005028716 or ENSOTSG00005030235 or LOC112229662 or ENSOTSG00005036534 or LOC112267189 or ENSOTSG00005042555

10. HMR_7172, EC 2.4.99.3
   CMP-N-acetylneuraminate + sialyl-T antigen => CMP + disialyl-T antigen + H+  (Golgi apparatus)
   Genes: LOC112229175 or LOC112229683

11. HMR_7440, EC 2.4.1.102
   T-antigen + UDP-N-acetylglucosamine => core 2 + H+ + UDP  (Golgi apparatus)
   Genes: ENSOTSG00005006913 or ENSOTSG00005012201 or ENSOTSG00005020622 or ENSOTSG00005031145 or ENSOTSG00005032704 or ENSOTSG00005033980 or ENSOTSG00005043073 or ENSOTSG00005046295

12. HMR_8256
   Tn-antigen + UDP-N-acetyl-D-galactosamine => core 5 + H+ + UDP  (Golgi apparatus)

13. HMR_8260
   Tn-antigen + UDP-N-acetyl-D-galactosamine => core 7 + H+ + UDP  (Golgi apparatus)

14. HMR_8261
   Tn-antigen + UDP-galactose => core 8 + H+ + UDP  (Golgi apparatus)

15. HMR_8258
   core 6 + UDP-galactose => F1alpha + H+ + UDP  (Golgi apparatus)

16. Galnac Transferase, Golgi Apparatus, EC 2.4.1.41
   UDP-N-acetyl-D-galactosamine + Protein-Linked Serine Or Threonine Residue (O-Glycosylation Site) => H+ + Tn-antigen + UDP  (Golgi apparatus)
   Genes: LOC112229251 or ENSOTSG00005004107 or galnt2 or LOC112229508 or LOC112236218 or LOC112214212 or galnt7 or LOC112227750 or LOC112264396 or ENSOTSG00005015136 or LOC112228555 or LOC112259988 or ENSOTSG00005025433 or ENSOTSG00005026006 or LOC112218087 or ENSOTSG00005028094 or LOC112234146 or galnt9 or LOC112232704 or LOC112257878 or LOC112218776 or LOC112218777 or LOC112219454 or ENSOTSG00005037266 or ENSOTSG00005037818 or ENSOTSG00005039311 or LOC112259325 or galnt3 or ENSOTSG00005044118 or LOC112225168 or LOC112225172 or LOC112262722
   Evidence: PMID 10767557, 12417297, 12507512, 12634319, 15147861, 9765313

Subsystem: O-glycan metabolism